# Chromatin organisation > DNA methylation > RNA-directed DNA methylation (RdDM) pathway > downstream SUVH-DNAJ methylation reader complex > methylated DNA binding component SUVH1/3

Organism: Avicennia marina
Source: MapMan bin assignment (PLAZA 5.0)

Genes assigned to this bin (3):
- MSTRG.26190
- MSTRG.6290
- MSTRG.10771

Identifier: 12.5.1.16.1
Parent bin: Chromatin organisation > DNA methylation > RNA-directed DNA methylation (RdDM) pathway > downstream SUVH-DNAJ methylation reader complex
